# Phytohormone action > salicylic acid > biosynthesis

Organism: Amborella trichopoda
Source: MapMan bin assignment (PLAZA 5.0)

Phytohormone action > salicylic acid > biosynthesis > isochorismate synthase (1):
- ATR1120G170

Identifier: 11.8.1
Parent bin: Phytohormone action > salicylic acid
Child terms with annotated genes: Phytohormone action > salicylic acid > biosynthesis > isochorismate synthase (1)
